Lipid metabolism > glycerolipid biosynthesis > diacylglycerol > phosphatidate phosphatase (LPP-epsilon)
Chenopodium quinoa, MapMan bin assignment (PLAZA 5.0)

Identifier: 5.2.2.4
Parent bin: Lipid metabolism > glycerolipid biosynthesis > diacylglycerol

Genes assigned to this bin (4):
- LOC110685831 (lipid phosphate phosphatase epsilon 1, chloroplastic-like)
- LOC110682525 (lipid phosphate phosphatase epsilon 1, chloroplastic-like)
- AUR62007599
- AUR62004087
